L-asparagine biosynthesis I

Organism: Calotropis gigantea
Source: CgiganteaCyc enzyme list, placed on PMN pathways by enzyme name (computationally predicted pathway/genome database)

Identifier: ASPARAGINE-BIOSYNTHESIS
Pathway class: L-asparagine Biosynthesis
Part of: superpathway of L-asparagine biosynthesis
Linked pathways: L-aspartate -> L-aspartate biosynthesis
Evidence in the reference record: experimental

Summary (from the reference record of this pathway):
In addition to be a building block for protein synthesis, asparagine, along with glutamate, glutamine, and aspartate are used to transport nitrogen through out the plant, and they represent 70% total free amino acids in Arabidopsis. Nitrogen is first assimilated from the soil into glutamine and glutamate via glutamine synthetase and glutamate synthase, and later into aspartate and asparagine via aspartate aminotransferase and asparagine synthetase. There are six genes in Arabidopsis that encode aspartate aminotransferase, two for the cytosolic isoform (ASP2 and ASP4), two (ASP5 and AtAAT) for the chloroplast, one (ASP1) for mitochondrial, and one (ASP3) for peroxisomal. ASP2 encodes the major cytosolic isoform. It is responsible for synthesizing the bulk of aspartate in the light, which supplies the precursor for asparagine synthesis in the dark[PMID 12068109]. The chloroplast, mitochondrial and peroxisomal isoforms, along with malate dehydrogenase, are predicted to be involved in shuttling reducing powers (NADH) between subcellular compartments via the malate-aspartate shuttle[PMID 16623902]. There are three genes in Arabidopsis encoding asparagine synthetase. ASN1 and ASN2 are the predominantly expressed genes, and they are mainly detected in the shoots. ASN1 is indicated to be involved in asparagine synthesis in the dark, for nitrogen storage and transport. ASN2 is predicted to be involved in asparagine synthesis in the light, for protein biosynthesis, or for ammonia detoxification under ammonia rich conditions[PMID 9881155].

Reactions in order:
1. ATP + L-aspartate + L-glutamine + H2O => AMP + diphosphate + L-asparagine + L-glutamate + H+ (EC 6.3.5.4; ASNSYNB-RXN)
   enzyme: L-aspartate:L-glutamine amido-ligase (AMP-forming), encoded by CAL_G001384, CAL_G005170, CAL_G007025, CAL_G015292, CAL_G001383, CAL_G001385, CAL_G013022, CAL_G005675, CAL_G001386, CAL_G004266

Genes (10): CAL_G001384, CAL_G005170, CAL_G007025, CAL_G015292, CAL_G001383, CAL_G001385, CAL_G013022, CAL_G005675, CAL_G001386, CAL_G004266
